L-valine degradation I in Penicillium solitum
Subsystem of Psolitum (Penicillium-GEMs), a genome-scale metabolic model of Penicillium solitum. It holds 5 reactions and 9 genes.
The model file names no subsystems; reactions are grouped by the subsystem or pathway that their identifiers have in BiGG, VMH, KEGG or MetaCyc, so a group may be only a fragment of its pathway.

1. no name ENZRXN-12525
   3-methyl-2-oxobutanoate + CoA + NAD+ => NADH + CO2 + isobutanoyl-CoA  (CCO-CYTOSOL)
   Genes: (PENSP10T00000005042) and (PENSP10T00000007185) and (PENSP10T00000002161) and (PENSP10T00000006001)

2. isobutyryl-CoA dehydrogenase
   H+ + FAD + isobutanoyl-CoA => methylacrylyl-CoA + FADH2  (CCO-CYTOSOL)
   Genes: PENSP10T00000007962

3. Methylacrylyl-CoA hydratase
   methylacrylyl-CoA + H2O => (S)-3-hydroxy-isobutanoyl-CoA  (CCO-CYTOSOL)
   Genes: PENSP10T00000004423

4. no name ENZRXN-12022
   NAD+ + (S)-3-hydroxy-isobutanoate => NADH + (S)-methylmalonate-semialdehyde + H+  (CCO-CYTOSOL)
   Genes: PENSP10T00000005340

5. no name ENZRXN-14192
   NAD+ + CoA + H2O + (S)-methylmalonate-semialdehyde => H+ + hydrogencarbonate + propanoyl-CoA + NADH  (CCO-CYTOSOL)
   Genes: PENSP10T00000000688 or PENSP10T00000003134